Pathway: Pinene, camphor and geraniol degradation - Microbacterium paraoxydans
KEGG pathway mpao00907
Organism: Microbacterium paraoxydans (Prokaryotes > Bacteria > Actinomycetota > Microbacterium)
The steps and any description are KEGG's general ones. This genome's genes are matched to them by orthology.
Class: Metabolism > Metabolism of terpenoids and polyketides

[Reactions]
  7-Methyl-3-oxo-6-octenoyl-CoA => 5-Methylhex-4-enoyl-CoA. 7-Methyl-3-oxo-6-octenoyl-CoA + CoA <=> 5-Methylhex-4-enoyl-CoA + Acetyl-CoA (R08091, EC 2.3.1.16). Catalysed by acetyl-CoA acyltransferase: IZR02_08685, IZR02_14695.
  (2E)-5-Methylhexa-2,4-dienoyl-CoA => 3-Hydroxy-5-methylhex-4-enoyl-CoA. (2E)-5-Methylhexa-2,4-dienoyl-CoA + H2O <=> 3-Hydroxy-5-methylhex-4-enoyl-CoA (R08093, EC 4.2.1.17). Catalysed by enoyl-CoA hydratase: IZR02_14735.
  5-Methyl-3-oxo-4-hexenoyl-CoA => 3-Methylcrotonyl-CoA. 5-Methyl-3-oxo-4-hexenoyl-CoA + CoA <=> 3-Methylcrotonyl-CoA + Acetyl-CoA (R08095, EC 2.3.1.16). Catalysed by acetyl-CoA acyltransferase: IZR02_08685, IZR02_14695.
  cis-2-Methyl-5-isopropylhexa-2,5-dienoyl-CoA => 3-Hydroxy-2,6-dimethyl-5-methylene-heptanoyl-CoA. cis-2-Methyl-5-isopropylhexa-2,5-dienoyl-CoA + H2O <=> 3-Hydroxy-2,6-dimethyl-5-methylene-heptanoyl-CoA (R06411, EC 4.2.1.17). Catalysed by enoyl-CoA hydratase: IZR02_14735.
  trans-2-Methyl-5-isopropylhexa-2,5-dienoyl-CoA => 3-Hydroxy-2,6-dimethyl-5-methylene-heptanoyl-CoA. trans-2-Methyl-5-isopropylhexa-2,5-dienoyl-CoA + H2O <=> 3-Hydroxy-2,6-dimethyl-5-methylene-heptanoyl-CoA (R06412, EC 4.2.1.17). Catalysed by enoyl-CoA hydratase: IZR02_14735.
  Links (R)-(+)-Citronellal and Citronellate. (R)-(+)-Citronellal + NAD+ + H2O <=> Citronellate + NADH + H+ (R08087, EC 1.2.1.-). Catalysed by citronellol/citronellal dehydrogenase: IZR02_15080.
  Links (S)-(-)-Citronellal and Citronellate. (S)-(-)-Citronellal + NAD+ + H2O <=> Citronellate + NADH + H+ (R08096, EC 1.2.1.-). Catalysed by citronellol/citronellal dehydrogenase: IZR02_15080.
  Links beta-Citronellol and (R)-(+)-Citronellal. beta-Citronellol + NAD+ <=> (R)-(+)-Citronellal + NADH + H+ (R10125, EC 1.1.1.-). Catalysed by citronellol/citronellal dehydrogenase: IZR02_15080.
  Links (-)-Citronellol and (S)-(-)-Citronellal. (-)-Citronellol + NAD+ <=> (S)-(-)-Citronellal + NADH + H+ (R10126, EC 1.1.1.-). Catalysed by citronellol/citronellal dehydrogenase: IZR02_15080.

[Compounds on the reference map, across all species]
Acetyl-CoA; 2-Methylpropanoyl-CoA; (+)-Camphor; (-)-Camphor; 3-(4-Methylpent-3-en-1-yl)pent-2-enedioyl-CoA; Geranial; Geraniol; Geranoyl-CoA; alpha-Pinene-oxide; 5-Oxo-1,2-campholide; (+)-Bornane-2,5-dione; 3-Methylcrotonyl-CoA; (+)-exo-5-Hydroxycamphor; (Z)-2-Methyl-5-isopropylhexa-2,5-dienal; 3-Hydroxy-3-(4-methylpent-3-en-1-yl)glutaryl-CoA; [(1R)-2,2,3-Trimethyl-5-oxocyclopent-3-enyl]acetyl-CoA; cis-Citral; (R)-(+)-Citronellal; beta-Citronellol; Nerol; alpha-Pinene; Pinocarvone; (S)-(-)-Citronellal; (-)-Citronellol; Myrtenol; Myrtenal; Myrtenic acid; Pinocarveol; trans-2-Methyl-5-isopropylhexa-2,5-dienal; trans-2-Methyl-5-isopropylhexa-2,5-dienoic acid; cis-2-Methyl-5-isopropylhexa-2,5-dienoic acid; trans-2-Methyl-5-isopropylhexa-2,5-dienoyl-CoA; cis-2-Methyl-5-isopropylhexa-2,5-dienoyl-CoA; 3-Hydroxy-2,6-dimethyl-5-methylene-heptanoyl-CoA; 2,6-Dimethyl-5-methylene-3-oxo-heptanoyl-CoA; 3-Isopropylbut-3-enoyl-CoA; 3-Isopropyl-3-butenoic acid; Geranic acid; Citronellate; Citronellyl-CoA; trans-Geranyl-CoA; 7-Methyl-3-oxo-6-octenoyl-CoA; (2E)-5-Methylhexa-2,4-dienoyl-CoA; 3-Hydroxy-5-methylhex-4-enoyl-CoA; 5-Methylhex-4-enoyl-CoA; 5-Methyl-3-oxo-4-hexenoyl-CoA; [(1R)-2,2,3-Trimethyl-5-oxocyclopent-3-enyl]acetate; Bornane-2,6-dione; [(2R)-3,3,4-Trimethyl-6-oxo-3,6-dihydro-1H-pyran-2-yl]acetyl-CoA; (+)-6-exo-Hydroxycamphor; (+)-6-endo-Hydroxycamphor; [(1S)-4-Hydroxy-2,2,3-trimethylcyclopent-3-enyl]acetate; (-)-Bornane-2,5-dione; (-)-5-Oxo-1,2-campholide; (-)-3-exo-Hydroxycamphor

[Related pathways]
  Valine, leucine and isoleucine degradation
